A KEGG organism pathway
Organism: Arsenophonus endosymbiont of Aphis craccivora (Prokaryotes > Bacteria > Enterobacteria > Arsenophonus)
The steps and any description are KEGG's general ones. This genome's genes are matched to them by orthology.

## Reactions
Succinate + Quinone => Fumarate + Hydroquinone. Quinone + Succinate <=> Hydroquinone + Fumarate (R02164, EC 1.3.5.1). Catalysed by succinate dehydrogenase iron-sulfur subunit: E3U36_03400; succinate dehydrogenase membrane anchor subunit: sdhD (E3U36_03390); succinate dehydrogenase iron-sulfur subunit: E3U36_05505; succinate dehydrogenase subunit D: frdD (E3U36_05495).
Ubiquinone + NADH + H+ => Ubiquinol + NAD+. Ubiquinone + NADH + H+ + 4 H+ <=> Ubiquinol + NAD+ + 4 H+ (R11945, EC 7.1.1.2). Catalysed by NADH-quinone oxidoreductase subunit F: nuoF (E3U36_06105); NADH-quinone oxidoreductase subunit G: nuoG (E3U36_06110); NADH-quinone oxidoreductase subunit I: nuoI (E3U36_06120); NADH-quinone oxidoreductase subunit J: E3U36_06135; NADH-quinone oxidoreductase subunit L: nuoL (E3U36_06145); NADH-quinone oxidoreductase subunit N: nuoN (E3U36_06155).

## Other genes on the map
E3U36_09115: NAD(P)/FAD-dependent oxidoreductase [K03885; EC 1.6.5.9]
cyoE (E3U36_02205): protoheme IX farnesyltransferase [K02257; EC 2.5.1.141]
E3U36_02210: cytochrome o ubiquinol oxidase subunit IV [K02300]
E3U36_02215: cytochrome o ubiquinol oxidase subunit III [K02299]
E3U36_02220: cytochrome o ubiquinol oxidase subunit I [K02298; EC 7.1.1.3]
E3U36_02225: cytochrome o ubiquinol oxidase subunit II [K02297; EC 7.1.1.3]
cydA (E3U36_03425): cytochrome ubiquinol oxidase subunit I [K00425; EC 7.1.1.7]
cydB (E3U36_03430): cytochrome d ubiquinol oxidase subunit II [K00426; EC 7.1.1.7]
cydX (E3U36_03435): cytochrome bd-I oxidase subunit CydX [K00424; EC 7.1.1.7]
atpA (E3U36_03940): F0F1 ATP synthase subunit alpha [K02111; EC 7.1.2.2, 7.2.2.1]
atpD (E3U36_03930): F0F1 ATP synthase subunit beta [K02112; EC 7.1.2.2, 7.2.2.1]
atpG (E3U36_03935): F0F1 ATP synthase subunit gamma [K02115]
atpH (E3U36_03945): F0F1 ATP synthase subunit delta [K02113]
atpC (E3U36_03925): F0F1 ATP synthase subunit epsilon [K02114]
atpB (E3U36_03960): F0F1 ATP synthase subunit A [K02108]
atpF (E3U36_03950): F0F1 ATP synthase subunit B [K02109]
atpE (E3U36_03955): F0F1 ATP synthase subunit C [K02110]
E3U36_07035: inorganic diphosphatase [K01507; EC 3.6.1.1]
ppk1 (E3U36_10630): polyphosphate kinase 1 [K00937; EC 2.7.4.1]

Name of this pathway: Oxidative phosphorylation - Arsenophonus endosymbiont of Aphis craccivora
KEGG pathway aed00190
Class: Metabolism > Energy metabolism

## Modules complete in this genome
Cytochrome bd ubiquinol oxidase (M00153)
Cytochrome o ubiquinol oxidase (M00417)
F-type ATPase, prokaryotes and chloroplasts (M00157)
